Gluconeogenesis in Niveispirillum cyanobacteriorum TH16

Genome GCF_002868735.1 (Alphaproteobacteria); 3 of 6 orthologous groups present.

- PpsA, Phosphoenolpyruvate synthase/pyruvate phosphate dikinase (COG0574; EC 2.7.9.1;EC 2.7.9.2): C0V82_RS00120 (WP_102110599.1, 893 aa)
  pyruvate + phosphate + ATP = phosphoenolpyruvate + AMP + diphosphate + H(+); pyruvate + ATP + H2O = phosphoenolpyruvate + AMP + phosphate + 2 H(+)
- PckA, Phosphoenolpyruvate carboxykinase, ATP-dependent (COG1866; EC 4.1.1.49): C0V82_RS12340 (WP_188595149.1, 546 aa)
  oxaloacetate + ATP = phosphoenolpyruvate + ADP + CO2
- SuhB, Archaeal fructose-1,6-bisphosphatase (COG0483; EC 3.1.3.11): C0V82_RS04570 (WP_102111302.1, 268 aa), C0V82_RS15510 (WP_102113066.1, 276 aa), C0V82_RS16955 (WP_102113655.1, 255 aa), C0V82_RS17495 (WP_102113743.1, 272 aa)
  beta-D-fructose 1,6-bisphosphate + H2O = beta-D-fructose 6-phosphate + phosphate
Not found in this genome: PckG (COG1274), Fbp (COG0158), FbpC (COG3855)
